AGORA2 Bacillus fordii DSM 16014: Glycolysis/gluconeogenesis
Organism: Bacillus fordii DSM 16014
22 reactions and 47 genes.

1. alcohol dehydrogenase (ethanol), EC 1.1.1.1, 1.1.1.71
   Ethanol + NAD+ <=> Acetaldehyde + H+ + NADH  (cytosol)
   Genes: (g.29556.CDS.2540 or g.29556.CDS.2428 or g.29556.CDS.1701 or g.29556.CDS.3202 or g.29556.CDS.714 or g.29556.CDS.3954 or g.29556.CDS.3921 or g.29556.CDS.1521) or (g.29556.CDS.714 or g.29556.CDS.3202 or g.29556.CDS.1701 or g.29556.CDS.3921 or g.29556.CDS.1521 or g.29556.CDS.3954 or g.29556.CDS.2428 or g.29556.CDS.2540)

2. Aldehyde Dehydrogenase (Acetaldehyde, NAD), EC 1.2.1.3, 1.2.1.5
   Acetaldehyde + H2O + NAD+ => Acetate + 2 H+ + NADH  (cytosol)
   Genes: g.29556.CDS.1155 or g.29556.CDS.1317 or g.29556.CDS.2952 or g.29556.CDS.2841 or g.29556.CDS.140 or g.29556.CDS.1096 or g.29556.CDS.2209 or g.29556.CDS.3257 or g.29556.CDS.2417 or g.29556.CDS.2970 or g.29556.CDS.2036 or g.29556.CDS.2083 or g.29556.CDS.3322 or g.29556.CDS.4638 or g.29556.CDS.2445 or g.29556.CDS.1253 or g.29556.CDS.1551

3. Acetyl Coenzyme A Synthetase, EC 6.2.1.1
   Acetate + ATP + CoA => Acetyl-CoA + AMP + Diphosphate  (cytosol)
   Genes: g.29556.CDS.2760 or g.29556.CDS.1369

4. pyruvate dehydrogenase (dihydrolipoamide) reversible, EC 2.3.1.12
   S-Acetyldihydrolipoamide + CoA <=> Acetyl-CoA + dihydrolipoamide  (cytosol)
   Genes: (g.29556.CDS.4606 or g.29556.CDS.810) or g.29556.CDS.124

5. pyruvate dehydrogenase (dihydrolipoamide dehydrogenase), EC 1.8.1.4
   dihydrolipoamide + NAD+ => H+ + lipoamide + NADH  (cytosol)
   Genes: (g.29556.CDS.955 or g.29556.CDS.2352) or g.29556.CDS.4140 or g.29556.CDS.795

6. aldehyde dehydrogenase D glyceraldehyde NAD
   D-Glyceraldehyde + H2O + NAD+ => D-glycerate + 2 H+ + NADH  (cytosol)
   Genes: g.29556.CDS.2417 or g.29556.CDS.2970 or g.29556.CDS.2445 or g.29556.CDS.1253 or g.29556.CDS.2036 or g.29556.CDS.2083 or g.29556.CDS.3322 or g.29556.CDS.4638 or g.29556.CDS.1551 or g.29556.CDS.1317 or g.29556.CDS.1155 or g.29556.CDS.2952 or g.29556.CDS.2841 or g.29556.CDS.1096 or g.29556.CDS.2209 or g.29556.CDS.140 or g.29556.CDS.3257

7. Enolase, EC 4.2.1.11
   D-Glycerate 2-phosphate <=> H2O + Phosphoenolpyruvate  (cytosol)
   Genes: 1121090.3.1757_3.peg

8. Pyruvate Kinase, EC 2.7.1.40
   ADP + H+ + Phosphoenolpyruvate => ATP + Pyruvate  (cytosol)
   Genes: 1121090.3.260_36.peg

9. L-Lactate Dehydrogenase, EC 1.1.1.27
   L-lactate + NAD+ <=> H+ + NADH + Pyruvate  (cytosol)

10. Hexokinase (D-Glucose:ATP), EC 2.7.1.1, 2.7.1.2
   ATP + D-glucose => ADP + D-Glucose 6-phosphate + H+  (cytosol)

11. Glucose-6-Phosphate Isomerase, EC 5.3.1.9
   D-Glucose 6-phosphate <=> D-Fructose 6-phosphate  (cytosol)

12. Phosphofructokinase, EC 2.7.1.11
   ATP + D-Fructose 6-phosphate => ADP + D-Fructose 1,6-bisphosphate + H+  (cytosol)
   Genes: 1121090.3.259_22.peg

13. Fructose-Bisphosphate Aldolase, EC 4.1.2.13
   D-Fructose 1,6-bisphosphate <=> Dihydroxyacetone phosphate + Glyceraldehyde 3-phosphate  (cytosol)
   Genes: 1121090.3.3215_5.peg or 1121090.3.930_5.peg

14. Triose-Phosphate Isomerase, EC 5.3.1.1
   Dihydroxyacetone phosphate <=> Glyceraldehyde 3-phosphate  (cytosol)
   Genes: 1121090.3.1759_45.peg or 1121090.3.3214_45.peg

15. Glyceraldehyde-3-Phosphate Dehydrogenase, EC 1.2.1.12, 1.2.1.59
   Glyceraldehyde 3-phosphate + NAD+ + phosphate <=> 3-Phospho-D-glyceroyl phosphate + H+ + NADH  (cytosol)
   Genes: 1121090.3.1761_11.peg

16. Diphosphoglyceromutase, EC 5.4.2.4
   3-Phospho-D-glyceroyl phosphate <=> 2,3-bisphosphonato-D-glycerate(5-) + H+  (cytosol)
   Genes: g.29556.CDS.1573

17. D-Glyceraldehyde-3-phosphate:NADP+ oxidoreductase(phosphorylating), EC 1.2.1.13, 1.2.1.59
   Glyceraldehyde 3-phosphate + NADP+ + phosphate <=> 3-Phospho-D-glyceroyl phosphate + H+ + NADPH  (cytosol)
   Genes: 1121090.3.680_15.peg

18. Phosphoglycerate Kinase, EC 2.7.2.3
   3-Phospho-D-glycerate + ATP <=> 3-Phospho-D-glyceroyl phosphate + ADP  (cytosol)
   Genes: 1121090.3.1760_30.peg

19. Fructose-Bisphosphatase, EC 3.1.3.11
   D-Fructose 1,6-bisphosphate + H2O => D-Fructose 6-phosphate + phosphate  (cytosol)
   Genes: 1121090.3.933_10.peg

20. Phosphoglucomutase, EC 5.4.2.2, 5.4.2.5, 5.4.2.8
   D-Glucose 1-phosphate <=> D-Glucose 6-phosphate  (cytosol)

21. Phosphofructokinase, EC 2.7.1.11
   ATP + D-Tagatose 6-phosphate => ADP + H+ + D-Tagatose 1,6-biphosphate  (cytosol)
   Genes: g.29556.CDS.788

22. Phosphoglycerate Mutase, EC 5.4.2.1, 5.4.2.11, 5.4.2.12
   D-Glycerate 2-phosphate <=> 3-Phospho-D-glycerate  (cytosol)

Genes: g.29556.CDS.2760, g.29556.CDS.1369, g.29556.CDS.2540, g.29556.CDS.2428, g.29556.CDS.1701, g.29556.CDS.3202, g.29556.CDS.714, g.29556.CDS.3954, g.29556.CDS.3921, g.29556.CDS.1521, g.29556.CDS.1155, g.29556.CDS.1317, g.29556.CDS.2952, g.29556.CDS.2841, g.29556.CDS.140, g.29556.CDS.1096, g.29556.CDS.2209, g.29556.CDS.3257, g.29556.CDS.2417, g.29556.CDS.2970, g.29556.CDS.2036, g.29556.CDS.2083, g.29556.CDS.3322, g.29556.CDS.4638, g.29556.CDS.2445, g.29556.CDS.1253, g.29556.CDS.1551, g.29556.CDS.1573, 1121090.3.1757_3.peg, 1121090.3.3215_5.peg, 1121090.3.930_5.peg, 1121090.3.933_10.peg, 1121090.3.1761_11.peg, 1121090.3.680_15.peg, g.29556.CDS.4606, g.29556.CDS.810, g.29556.CDS.124, g.29556.CDS.955, g.29556.CDS.2352, g.29556.CDS.4140, g.29556.CDS.795, 1121090.3.259_22.peg, g.29556.CDS.788, 1121090.3.1760_30.peg, 1121090.3.260_36.peg, 1121090.3.1759_45.peg, 1121090.3.3214_45.peg